Lipoic acid metabolism - Actinobacillus lignieresii
KEGG pathway alig00785
Organism: Actinobacillus lignieresii (Prokaryotes > Bacteria > other Gammaproteobacteria > Actinobacillus)
The steps and any description are KEGG's general ones. This genome's genes are matched to them by orthology.
Class: Metabolism > Metabolism of cofactors and vitamins

Pyruvate oxidation, pyruvate => acetyl-CoA (module M00307, complete in this genome)
1) Pyruvate + Thiamin diphosphate => 2-(alpha-Hydroxyethyl)thiamine diphosphate. Pyruvate + Thiamin diphosphate <=> 2-(alpha-Hydroxyethyl)thiamine diphosphate + CO2 (R00014, EC 1.2.4.1). Catalysed by pyruvate dehydrogenase E1 component: aceE (NCTC10568_00583).
2) 2-(alpha-Hydroxyethyl)thiamine diphosphate + Enzyme N6-(lipoyl)lysine <=> [Dihydrolipoyllysine-residue acetyltransferase] S-acetyldihydrolipoyllysine + Thiamin diphosphate (R03270, EC 1.2.4.1). Catalysed by pyruvate dehydrogenase E1 component: aceE.
3) [Dihydrolipoyllysine-residue acetyltransferase] S-acetyldihydrolipoyllysine => Acetyl-CoA + Enzyme N6-(dihydrolipoyl)lysine. Acetyl-CoA + Enzyme N6-(dihydrolipoyl)lysine <=> CoA + [Dihydrolipoyllysine-residue acetyltransferase] S-acetyldihydrolipoyllysine (R02569, EC 2.3.1.12). Catalysed by pyruvate dehydrogenase E2 component (dihydrolipoyllysine-residue acetyltransferase): aceF (NCTC10568_00584).
  Alternative to steps 1-3: Pyruvate => Acetyl-CoA. Pyruvate + CoA + NAD+ <=> Acetyl-CoA + CO2 + NADH + H+ (R00209, EC 1.2.1.104). Catalysed by pyruvate dehydrogenase E1 component: aceE; dihydrolipoyl dehydrogenase: lpdA (NCTC10568_00585); pyruvate dehydrogenase E2 component (dihydrolipoyllysine-residue acetyltransferase): aceF.
4) Enzyme N6-(dihydrolipoyl)lysine <=> Enzyme N6-(lipoyl)lysine. Enzyme N6-(dihydrolipoyl)lysine + NAD+ <=> Enzyme N6-(lipoyl)lysine + NADH + H+ (R07618, EC 1.8.1.4). Catalysed by dihydrolipoyl dehydrogenase: lpdA.

Lipoic acid biosynthesis, plants and bacteria, octanoyl-ACP => dihydrolipoyl-E2/H (module M00881, complete in this genome)
1) Octanoyl-[acp] => [Lipoyl-carrier protein E2]-N6-octanoyl-L-lysine. Octanoyl-[acp] + Lipoyl-carrier protein E2 <=> [Lipoyl-carrier protein E2]-N6-octanoyl-L-lysine + Acyl-carrier protein (R12427, EC 2.3.1.181). Catalysed by lipoyl(octanoyl) transferase: lipB (NCTC10568_01953).
2) [Lipoyl-carrier protein E2]-N6-octanoyl-L-lysine => Enzyme N6-(dihydrolipoyl)lysine. [Lipoyl-carrier protein E2]-N6-octanoyl-L-lysine + [Fe-S] cluster scaffold protein carrying a [4Fe-4S]2+ cluster + 2 S-Adenosyl-L-methionine + 2 Reduced [2Fe-2S] ferredoxin + 8 H+ <=> Enzyme N6-(dihydrolipoyl)lysine + [Fe-S] cluster scaffold protein + 2 Hydrogen sulfide + 4 Fe2+ + 2 L-Methionine + 2 5'-Deoxyadenosine + 2 Oxidized [2Fe-2S] ferredoxin (R12423, EC 2.8.1.8). Catalysed by lipoyl synthase: lipA1 (NCTC10568_01952).
3) From the substrate of step 1: Octanoyl-[acp] => [Glycine cleavage system H]-N6-octanoyl-L-lysine. Octanoyl-[acp] + Glycine cleavage system H <=> [Glycine cleavage system H]-N6-octanoyl-L-lysine + Acyl-carrier protein (R12428, EC 2.3.1.181). Catalysed by lipoyl(octanoyl) transferase: lipB.
4) [Glycine cleavage system H]-N6-octanoyl-L-lysine => Dihydrolipoylprotein. [Glycine cleavage system H]-N6-octanoyl-L-lysine + [Fe-S] cluster scaffold protein carrying a [4Fe-4S]2+ cluster + 2 S-Adenosyl-L-methionine + 2 Reduced [2Fe-2S] ferredoxin + 8 H+ <=> Dihydrolipoylprotein + [Fe-S] cluster scaffold protein + 2 Hydrogen sulfide + 4 Fe2+ + 2 L-Methionine + 2 5'-Deoxyadenosine + 2 Oxidized [2Fe-2S] ferredoxin (R12424, EC 2.8.1.8). Catalysed by lipoyl synthase: lipA1.

Further reactions
  Dihydrolipoylprotein <=> Lipoylprotein. Dihydrolipoylprotein + NAD+ <=> Lipoylprotein + NADH + H+ (R03815, EC 1.8.1.4). Catalysed by dihydrolipoyl dehydrogenase: lpdA.
  2-Oxoglutarate + Thiamin diphosphate => 3-Carboxy-1-hydroxypropyl-ThPP. 2-Oxoglutarate + Thiamin diphosphate <=> 3-Carboxy-1-hydroxypropyl-ThPP + CO2 (R00621, EC 1.2.4.2). Catalysed by 2-oxoglutarate dehydrogenase E1 component: sucA (NCTC10568_01056).
  3-Carboxy-1-hydroxypropyl-ThPP + Enzyme N6-(lipoyl)lysine <=> [Dihydrolipoyllysine-residue succinyltransferase] S-succinyldihydrolipoyllysine + Thiamin diphosphate (R03316, EC 1.2.4.2). Catalysed by 2-oxoglutarate dehydrogenase E1 component: sucA.
  [Dihydrolipoyllysine-residue succinyltransferase] S-glutaryldihydrolipoyllysine => Enzyme N6-(dihydrolipoyl)lysine + Glutaryl-CoA. Glutaryl-CoA + Enzyme N6-(dihydrolipoyl)lysine <=> CoA + [Dihydrolipoyllysine-residue succinyltransferase] S-glutaryldihydrolipoyllysine (R02571, EC 2.3.1.61). Catalysed by 2-oxoglutarate dehydrogenase E2 component (dihydrolipoamide succinyltransferase): sucB (NCTC10568_01057).
  [Dihydrolipoyllysine-residue succinyltransferase] S-succinyldihydrolipoyllysine => Succinyl-CoA + Enzyme N6-(dihydrolipoyl)lysine. Succinyl-CoA + Enzyme N6-(dihydrolipoyl)lysine <=> CoA + [Dihydrolipoyllysine-residue succinyltransferase] S-succinyldihydrolipoyllysine (R02570, EC 2.3.1.61). Catalysed by 2-oxoglutarate dehydrogenase E2 component (dihydrolipoamide succinyltransferase): sucB.

Modules complete in this genome
  Pyruvate oxidation, pyruvate => acetyl-CoA (M00307)
  Lipoic acid biosynthesis, plants and bacteria, octanoyl-ACP => dihydrolipoyl-E2/H (M00881)
